Cytosolic glycolysis

Organism: Chara braunii
Source: Plant Reactome R-CBA-1119570; GO: glycolytic process (GO:0006096)

Inferred computationally, by protein orthology, from the curated rice pathway; names of forms and residue numbers follow that pathway's proteins.

Part of: Carbohydrate metabolism

Steps (the source gives no order):

Step 1: alpha-D-glucose 6-phosphate <=> fructose-6-phosphate [cytosol]
Equation: G6P -> Fru(6)P
Compartment: cytosol
Catalysed by: glucose 6-phosphate isomerases, glucose-6-phosphate isomerase activity (EC 5.3.1.9)
Where:
  G6P = alpha-D-glucose 6-phosphate(2-)
  Fru(6)P = beta-D-fructofuranose 6-phosphate(2-)
  glucose 6-phosphate isomerases = any of Homologues of glucose-6-phosphate isomerase A
  Homologues of glucose-6-phosphate isomerase A = any of CBR_g3932, CBR_g52178
Follows, from another pathway: Phosphoglucomutase (in Starch biosynthesis)

Step 2: Fructose 1,6-bisphosphate <=> dihydroxyacetone phosphate + glyceraldehyde 3-phosphate [cytosol]
Equation: F1,6PP -> DHAP + GA3P
Compartment: cytosol
Catalysed by: fructose-bisphosphate aldolase, fructose-bisphosphate aldolase activity (EC 4.1.2.13)
Where:
  F1,6PP = beta-D-fructofuranose 1,6-bisphosphate(4-)
  DHAP = glycerone phosphate(2-)
  GA3P = D-glyceraldehyde 3-phosphate(2-)
  fructose-bisphosphate aldolase = any of Homologues of fructose-bisphospate aldolase (LOC_OS01G67860.1)
  Homologues of fructose-bisphospate aldolase (LOC_OS01G67860.1) = any of CBR_g31776, CBR_g32630, CBR_g31769, CBR_g31771, CBR_g32047, CBR_g36331, CBR_g32048, CBR_g32632, CBR_g51787, CBR_g32629, CBR_g31765, CBR_g32626, CBR_g32043, CBR_g32656
Leads on, in another pathway, to: Fructose-bisphosphatase (in Calvin cycle); D-glyceraldehyde 3-phosphate <=> dihydroxyacetone phosphate (in Calvin cycle)

Step 3: 1,3-bisphospho-D-glycerate + ADP <=> 3-phosphoglycerate + ATP [cytosol]
Equation: 1,3BPG + ADP -> 3PG + ATP
Compartment: cytosol
Catalysed by: phosphoglycerate kinase, phosphoglycerate kinase activity (EC 2.7.2.3)
Where:
  1,3BPG = 3-phosphonato-D-glyceroyl phosphate(4-)
  3PG = 3-phosphonato-D-glycerate(3-)
  phosphoglycerate kinase = any of CBR_g8483
Leads on, in another pathway, to: Glyceraldehyde-3-phosphate dehydrogenase (NAD(P)) (phosphorylating) (in Calvin cycle)

Genes (17): CBR_g31765, CBR_g31769, CBR_g31771, CBR_g31776, CBR_g32043, CBR_g32047, CBR_g32048, CBR_g32626, CBR_g32629, CBR_g32630, CBR_g32632, CBR_g32656, CBR_g36331, CBR_g3932, CBR_g51787, CBR_g52178, CBR_g8483